Acetyl-CoA biosynthesis in Komagataeibacter swingsii

Class: Metabolic intermediate biosynthesis. Proteins placed by automatic annotation (unreviewed entries).

Sub-pathway: acetyl-CoA from acetate
Step 1 of 2: acetate kinase (EC 2.7.2.1). Genes: ackA (CFR76_15735, A0A2V4RI43)
  acetate + ATP = acetyl phosphate + ADP [RHEA:11352]
